Complex: Predicted complex AGBL5-BTNL9-EPG5-MGST2 and others
Organism: Homo sapiens
Complex Portal accession: CPX-20338

Components:
1. TBC1D8B (TBC1 domain family member 8B, UniProt Q0IIM8)
2. BTNL9 (Butyrophilin-like protein 9, UniProt Q6UXG8)
3. RELL2 (RELT-like protein 2, UniProt Q8NC24)
4. AGBL5 (Cytosolic carboxypeptidase-like protein 5, UniProt Q8NDL9)
5. MGST2 (Microsomal glutathione S-transferase 2, UniProt Q99735)
6. EPG5 (Ectopic P granules protein 5 homolog, UniProt Q9HCE0)

hu.MAP: huMAP3_10858.1
Evidence: machine learning method evidence used in automatic assertion (ECO:0008004)